One subsystem of AGORA2 Parabacteroides distasonis ERR1022330, a genome-scale metabolic model of Parabacteroides distasonis ERR1022330, version 2.01: 4 reactions.
Reactions are grouped by the subsystem they have in other AGORA2 strains.

- ATP [cytoplasm] + Water [cytoplasm] + potassium [periplasm] -> ADP [cytoplasm] + proton [periplasm] + potassium [cytoplasm] + hydrogenphosphate [cytoplasm]. H+/K+ Gastric/Non-Gastric P-ATPase And ABC ATPase, periplasmatic (EC 3.6.3.10, 3.6.3.12), no gene assigned.
- 2 Water + Kestose (2 fru, 1 glc inulin-type fructo-oligosaccharide) -> 2 D-Fructose + D-glucose in the periplasm. Beta-2-1 fructan degradation, extracellular, periplasmatic, no gene assigned.
- 4 Water + Kestopentaose (4 fru, 1 glc inulin-type fructo-oligosaccharide) -> 4 D-Fructose + D-glucose in the periplasm. Beta-2-1 fructan degradation, extracellular, periplasmatic, no gene assigned.
- 3 Water + Kestotetraose (3 fru, 1 glc inulin-type fructo-oligosaccharide) -> 3 D-Fructose + D-glucose in the periplasm. Beta-2-1 fructan degradation, extracellular, periplasmatic, no gene assigned.

Subsystem: Drug metabolism